MapMan bin: Carbohydrate metabolism
Species: Lactuca sativa
Database: MapMan bin assignment (PLAZA 5.0)
Identifier: 3
Child terms with annotated genes: Carbohydrate metabolism > sucrose metabolism (80); Carbohydrate metabolism > gluconeogenesis (6); Carbohydrate metabolism > fermentation (16); Carbohydrate metabolism > plastidial glycolysis (19); Carbohydrate metabolism > nucleotide sugar biosynthesis (79); Carbohydrate metabolism > starch metabolism (54); Carbohydrate metabolism > trehalose metabolism (15); Carbohydrate metabolism > oligosaccharide metabolism (5); Carbohydrate metabolism > sorbitol metabolism (3); Carbohydrate metabolism > mannose metabolism (8); Carbohydrate metabolism > galactose metabolism (1); Carbohydrate metabolism > ribose metabolism (1); Carbohydrate metabolism > oxidative pentose phosphate pathway (17)

Carbohydrate metabolism > sucrose metabolism (80):
Lsat_1_v5_gn_4_119160 Lsat_1_v5_gn_5_164540 Lsat_1_v5_gn_5_48061 Lsat_1_v5_gn_7_116520 Lsat_1_v5_gn_6_99680 Lsat_1_v5_gn_9_21020 Lsat_1_v5_gn_4_129760 Lsat_1_v5_gn_3_23920 Lsat_1_v5_gn_9_52921 Lsat_1_v5_gn_2_21280 Lsat_1_v5_gn_3_67140 Lsat_1_v5_gn_2_46361 Lsat_1_v5_gn_2_79920 Lsat_1_v5_gn_4_37361 Lsat_1_v5_gn_8_74780 Lsat_1_v5_gn_4_60761 Lsat_1_v5_gn_4_96461 Lsat_1_v5_gn_3_50960 Lsat_1_v5_gn_6_109560 Lsat_1_v5_gn_3_3061 Lsat_1_v5_gn_2_130100 Lsat_1_v5_gn_3_25201 Lsat_1_v5_gn_5_172641 Lsat_1_v5_gn_3_44661 Lsat_1_v5_gn_8_52120
Lsat_1_v5_gn_8_163801 Lsat_1_v5_gn_9_59600 Lsat_1_v5_gn_5_59200 Lsat_1_v5_gn_2_5900 Lsat_1_v5_gn_4_12361 Lsat_1_v5_gn_5_138880 Lsat_1_v5_gn_3_2180 Lsat_1_v5_gn_0_20520 Lsat_1_v5_gn_2_9501 Lsat_1_v5_gn_1_120800 Lsat_1_v5_gn_8_29040 Lsat_1_v5_gn_8_24520 Lsat_1_v5_gn_2_10161 Lsat_1_v5_gn_1_118500 Lsat_1_v5_gn_8_125561 Lsat_1_v5_gn_5_93700 Lsat_1_v5_gn_3_3081 Lsat_1_v5_gn_9_19140 Lsat_1_v5_gn_2_125121 Lsat_1_v5_gn_5_119340 Lsat_1_v5_gn_3_84241 Lsat_1_v5_gn_4_132241 Lsat_1_v5_gn_3_25181 Lsat_1_v5_gn_4_100620 Lsat_1_v5_gn_6_90301
Lsat_1_v5_gn_2_125041 Lsat_1_v5_gn_6_70881 Lsat_1_v5_gn_6_26160 Lsat_1_v5_gn_7_34060 Lsat_1_v5_gn_1_56881 Lsat_1_v5_gn_6_109880 Lsat_1_v5_gn_3_25121 Lsat_1_v5_gn_2_71841 Lsat_1_v5_gn_2_102060 Lsat_1_v5_gn_1_50200 Lsat_1_v5_gn_6_39480 Lsat_1_v5_gn_5_138920 Lsat_1_v5_gn_5_47780 Lsat_1_v5_gn_6_70500 Lsat_1_v5_gn_6_14020 Lsat_1_v5_gn_5_134201 Lsat_1_v5_gn_7_43720 Lsat_1_v5_gn_1_77921 Lsat_1_v5_gn_2_128981 Lsat_1_v5_gn_6_14301 Lsat_1_v5_gn_5_190260 Lsat_1_v5_gn_4_139181 Lsat_1_v5_gn_1_36821 Lsat_1_v5_gn_3_140360 Lsat_1_v5_gn_1_12360
Lsat_1_v5_gn_5_145061 Lsat_1_v5_gn_6_20261 Lsat_1_v5_gn_4_13360 Lsat_1_v5_gn_5_164560 Lsat_1_v5_gn_3_23940

Carbohydrate metabolism > gluconeogenesis (6):
Lsat_1_v5_gn_1_125320, Lsat_1_v5_gn_2_82001, Lsat_1_v5_gn_5_51481, Lsat_1_v5_gn_6_106641, Lsat_1_v5_gn_6_99680, Lsat_1_v5_gn_7_16981

Carbohydrate metabolism > fermentation (16):
Lsat_1_v5_gn_2_52200 Lsat_1_v5_gn_2_52260 Lsat_1_v5_gn_2_52280 Lsat_1_v5_gn_2_52320 Lsat_1_v5_gn_2_92421 Lsat_1_v5_gn_3_740 Lsat_1_v5_gn_4_50121 Lsat_1_v5_gn_4_50141 Lsat_1_v5_gn_4_74900 Lsat_1_v5_gn_6_3021 Lsat_1_v5_gn_6_96701 Lsat_1_v5_gn_6_96740 Lsat_1_v5_gn_6_96800 Lsat_1_v5_gn_6_96820 Lsat_1_v5_gn_9_19100 Lsat_1_v5_gn_9_34941

Carbohydrate metabolism > plastidial glycolysis (19):
- Lsat_1_v5_gn_2_118500
- Lsat_1_v5_gn_6_89461
- Lsat_1_v5_gn_2_78480
- Lsat_1_v5_gn_4_15680
- Lsat_1_v5_gn_5_44641
- Lsat_1_v5_gn_8_125881
- Lsat_1_v5_gn_5_68180
- Lsat_1_v5_gn_1_4200
- Lsat_1_v5_gn_4_141480
- Lsat_1_v5_gn_2_133660
- Lsat_1_v5_gn_8_41941
- Lsat_1_v5_gn_7_16661
- Lsat_1_v5_gn_6_102220
- Lsat_1_v5_gn_2_70500
- Lsat_1_v5_gn_5_24101
- Lsat_1_v5_gn_4_111601
- Lsat_1_v5_gn_7_110780
- Lsat_1_v5_gn_7_84540
- Lsat_1_v5_gn_7_69401

Carbohydrate metabolism > nucleotide sugar biosynthesis (79):
Lsat_1_v5_gn_0_18301, Lsat_1_v5_gn_1_104980, Lsat_1_v5_gn_1_126760, Lsat_1_v5_gn_1_13620, Lsat_1_v5_gn_1_32980, Lsat_1_v5_gn_1_55141, Lsat_1_v5_gn_1_61880, Lsat_1_v5_gn_1_77721, Lsat_1_v5_gn_1_86980, Lsat_1_v5_gn_1_91760, Lsat_1_v5_gn_2_111261, Lsat_1_v5_gn_2_117921, Lsat_1_v5_gn_2_16521, Lsat_1_v5_gn_2_23540, Lsat_1_v5_gn_2_30700, Lsat_1_v5_gn_2_47461, Lsat_1_v5_gn_2_61101, Lsat_1_v5_gn_2_87700, Lsat_1_v5_gn_2_89640, Lsat_1_v5_gn_2_96761, Lsat_1_v5_gn_2_99200, Lsat_1_v5_gn_3_10960, Lsat_1_v5_gn_3_132201, Lsat_1_v5_gn_3_24780, Lsat_1_v5_gn_3_26460,
Lsat_1_v5_gn_3_4041, Lsat_1_v5_gn_3_45201, Lsat_1_v5_gn_3_56060, Lsat_1_v5_gn_3_8340, Lsat_1_v5_gn_4_110641, Lsat_1_v5_gn_4_113220, Lsat_1_v5_gn_4_149120, Lsat_1_v5_gn_4_152740, Lsat_1_v5_gn_4_152760, Lsat_1_v5_gn_4_170480, Lsat_1_v5_gn_4_172940, Lsat_1_v5_gn_4_180561, Lsat_1_v5_gn_4_27900, Lsat_1_v5_gn_4_43401, Lsat_1_v5_gn_4_73600, Lsat_1_v5_gn_4_81581, Lsat_1_v5_gn_4_96981, Lsat_1_v5_gn_5_23541, Lsat_1_v5_gn_5_56521, Lsat_1_v5_gn_5_72880, Lsat_1_v5_gn_5_87781, Lsat_1_v5_gn_6_12580, Lsat_1_v5_gn_6_12820, Lsat_1_v5_gn_6_15640, Lsat_1_v5_gn_6_32921,
Lsat_1_v5_gn_6_42821, Lsat_1_v5_gn_6_59160, Lsat_1_v5_gn_6_66461, Lsat_1_v5_gn_6_83821, Lsat_1_v5_gn_6_87881, Lsat_1_v5_gn_6_95381, Lsat_1_v5_gn_6_95441, Lsat_1_v5_gn_6_9861, Lsat_1_v5_gn_7_100160, Lsat_1_v5_gn_7_100181, Lsat_1_v5_gn_7_2761, Lsat_1_v5_gn_7_31120, Lsat_1_v5_gn_7_37701, Lsat_1_v5_gn_7_51000, Lsat_1_v5_gn_7_59540, Lsat_1_v5_gn_7_9700, Lsat_1_v5_gn_8_163520, Lsat_1_v5_gn_8_163700, Lsat_1_v5_gn_8_16781, Lsat_1_v5_gn_8_3160, Lsat_1_v5_gn_8_600, Lsat_1_v5_gn_8_64581, Lsat_1_v5_gn_8_77981, Lsat_1_v5_gn_8_78740, Lsat_1_v5_gn_8_88321,
Lsat_1_v5_gn_9_101680, Lsat_1_v5_gn_9_5660, Lsat_1_v5_gn_9_63521, Lsat_1_v5_gn_9_81181

Carbohydrate metabolism > starch metabolism (54):
Lsat_1_v5_gn_5_27340, Lsat_1_v5_gn_7_4601, Lsat_1_v5_gn_6_67781, Lsat_1_v5_gn_2_125321, Lsat_1_v5_gn_5_50720, Lsat_1_v5_gn_8_72100, Lsat_1_v5_gn_8_54140, Lsat_1_v5_gn_4_103580, Lsat_1_v5_gn_3_51421, Lsat_1_v5_gn_9_4440, Lsat_1_v5_gn_6_107360, Lsat_1_v5_gn_7_34440, Lsat_1_v5_gn_4_51500, Lsat_1_v5_gn_4_65361, Lsat_1_v5_gn_2_6461, Lsat_1_v5_gn_7_22741, Lsat_1_v5_gn_9_49580, Lsat_1_v5_gn_2_92000, Lsat_1_v5_gn_5_30240, Lsat_1_v5_gn_1_128760, Lsat_1_v5_gn_9_108380, Lsat_1_v5_gn_8_53620, Lsat_1_v5_gn_9_74041, Lsat_1_v5_gn_5_1760, Lsat_1_v5_gn_9_71060,
Lsat_1_v5_gn_3_15861, Lsat_1_v5_gn_7_98980, Lsat_1_v5_gn_7_65521, Lsat_1_v5_gn_9_92360, Lsat_1_v5_gn_2_103740, Lsat_1_v5_gn_9_45021, Lsat_1_v5_gn_1_85381, Lsat_1_v5_gn_2_24180, Lsat_1_v5_gn_4_4920, Lsat_1_v5_gn_4_157700, Lsat_1_v5_gn_2_103080, Lsat_1_v5_gn_5_50601, Lsat_1_v5_gn_8_26220, Lsat_1_v5_gn_2_67361, Lsat_1_v5_gn_2_88360, Lsat_1_v5_gn_9_47941, Lsat_1_v5_gn_8_47400, Lsat_1_v5_gn_6_24961, Lsat_1_v5_gn_8_153980, Lsat_1_v5_gn_3_97940, Lsat_1_v5_gn_8_70320, Lsat_1_v5_gn_2_87580, Lsat_1_v5_gn_6_112060, Lsat_1_v5_gn_8_129860, Lsat_1_v5_gn_2_79320,
Lsat_1_v5_gn_1_69940, Lsat_1_v5_gn_2_73301, Lsat_1_v5_gn_8_83900, Lsat_1_v5_gn_8_29040

Carbohydrate metabolism > trehalose metabolism (15):
- Lsat_1_v5_gn_7_100120
- Lsat_1_v5_gn_5_21081
- Lsat_1_v5_gn_7_26240
- Lsat_1_v5_gn_3_139401
- Lsat_1_v5_gn_2_129041
- Lsat_1_v5_gn_6_103900
- Lsat_1_v5_gn_6_2481
- Lsat_1_v5_gn_6_77481
- Lsat_1_v5_gn_8_8860
- Lsat_1_v5_gn_9_101701
- Lsat_1_v5_gn_6_90381
- Lsat_1_v5_gn_1_112320
- Lsat_1_v5_gn_3_12621
- Lsat_1_v5_gn_4_142020
- Lsat_1_v5_gn_2_134580

Carbohydrate metabolism > oligosaccharide metabolism (5):
Lsat_1_v5_gn_9_201 Lsat_1_v5_gn_8_23120 Lsat_1_v5_gn_0_32100 Lsat_1_v5_gn_5_92921 Lsat_1_v5_gn_5_162541

Carbohydrate metabolism > sorbitol metabolism (3):
- Lsat_1_v5_gn_2_130521
- Lsat_1_v5_gn_2_130560
- Lsat_1_v5_gn_8_127040

Carbohydrate metabolism > mannose metabolism (8):
- Lsat_1_v5_gn_8_127040
- Lsat_1_v5_gn_4_154001
- Lsat_1_v5_gn_3_79700
- Lsat_1_v5_gn_3_55461
- Lsat_1_v5_gn_4_38661
- Lsat_1_v5_gn_6_88261
- Lsat_1_v5_gn_2_112341
- Lsat_1_v5_gn_6_7841

Carbohydrate metabolism > galactose metabolism (1):
- Lsat_1_v5_gn_6_116000

Carbohydrate metabolism > ribose metabolism (1):
Lsat_1_v5_gn_7_100340

Carbohydrate metabolism > oxidative pentose phosphate pathway (17):
Lsat_1_v5_gn_0_43961, Lsat_1_v5_gn_0_47540, Lsat_1_v5_gn_2_86060, Lsat_1_v5_gn_3_132321, Lsat_1_v5_gn_3_32661, Lsat_1_v5_gn_3_54301, Lsat_1_v5_gn_4_261, Lsat_1_v5_gn_6_11721, Lsat_1_v5_gn_7_43640, Lsat_1_v5_gn_7_43660, Lsat_1_v5_gn_7_5841, Lsat_1_v5_gn_7_9600, Lsat_1_v5_gn_7_97100, Lsat_1_v5_gn_8_34821, Lsat_1_v5_gn_8_43001, Lsat_1_v5_gn_8_45981, Lsat_1_v5_gn_8_4640
